IMP biosynthesis via salvage pathway in [Bacillus] selenitireducens MLS10

Class: Purine metabolism. Proteins placed by automatic annotation (unreviewed entries).

Sub-pathway: IMP from hypoxanthine
Step 1 of 1: hypoxanthine phosphoribosyltransferase (EC 2.4.2.8). Genes: Bsel_0065 (D6XV58)
  IMP + diphosphate = hypoxanthine + 5-phospho-alpha-D-ribose 1-diphosphate [RHEA:17973]
  GMP + diphosphate = guanine + 5-phospho-alpha-D-ribose 1-diphosphate [RHEA:25424]
Step 1 of 1: hypoxanthine phosphoribosyltransferase (EC 2.4.2.8). Genes: Bsel_2906 (D6XZB0)
  GMP + diphosphate = guanine + 5-phospho-alpha-D-ribose 1-diphosphate [RHEA:25424]
  IMP + diphosphate = hypoxanthine + 5-phospho-alpha-D-ribose 1-diphosphate [RHEA:17973]
